One subsystem of EMBL GEMs Bacillus vireti DSM 15602, a genome-scale metabolic model of Bacillus vireti DSM 15602: 3 reactions and 4 genes.
The model file names no subsystems; reactions are grouped by the subsystem or pathway that their identifiers have in BiGG, VMH, KEGG or MetaCyc, so a group may be only a fragment of its pathway.

1. Fatty acid  CoA ligase  hexadecanoate, EC 6.2.1.3
   ATP + Coenzyme A + Hexadecanoate (n-C16:0) -> AMP + Palmitoyl-CoA (n-C16:0CoA) + Diphosphate  (cytosol)
   Genes: WP_024028502.1 or WP_024029208.1 or WP_024029295.1 or WP_024029320.1

2. Fatty acid  CoA ligase  hexadecenoate
   ATP + Coenzyme A + Hexadecenoate (n-C16:1) -> AMP + Hexadecenoyl-CoA (n-C16:1CoA) + Diphosphate  (cytosol)
   Genes: WP_024028502.1 or WP_024029208.1 or WP_024029295.1

3. Fatty acid  CoA ligase  octadecenoate
   ATP + Coenzyme A + Octadecenoate (n-C18:1) -> AMP + Octadecenoyl-CoA (n-C18:1CoA) + Diphosphate  (cytosol)
   Genes: WP_024028502.1 or WP_024029208.1 or WP_024029295.1

Subsystem: Fatty acid activation